MapMan bin: Cell division > cytokinesis > preprophase microtubule organization > TON1-TRM-PP2A (TTP) preprophase band formation complex
Species: Cucumis sativus
Database: MapMan bin assignment (MapMan store resource 536)
Identifier: 13.4.1.2
Parent bin: Cell division > cytokinesis > preprophase microtubule organization
Child terms with annotated genes: Cell division > cytokinesis > preprophase microtubule organization > TON1-TRM-PP2A (TTP) preprophase band formation complex > component TON1 (1); Cell division > cytokinesis > preprophase microtubule organization > TON1-TRM-PP2A (TTP) preprophase band formation complex > component TRM (3); Cell division > cytokinesis > preprophase microtubule organization > TON1-TRM-PP2A (TTP) preprophase band formation complex > PP2A-phosphatase subcomplex (4)

Cell division > cytokinesis > preprophase microtubule organization > TON1-TRM-PP2A (TTP) preprophase band formation complex > component TON1 (1):
csav3_5g026080

Cell division > cytokinesis > preprophase microtubule organization > TON1-TRM-PP2A (TTP) preprophase band formation complex > component TRM (3):
csav3_1g003000, csav3_1g006080, csav3_5g038540

Cell division > cytokinesis > preprophase microtubule organization > TON1-TRM-PP2A (TTP) preprophase band formation complex > PP2A-phosphatase subcomplex (4):
csav3_4g023390, csav3_5g034150, csav3_3g014300, csav3_4g031180
